Organism: Clostridium uliginosum. Proteins placed by automatic annotation (unreviewed entries).

Member: phosphate acyltransferase (EC 2.3.1.274). Genes: plsX (SAMN05421842_10874, A0A1I1LJ40)
  a fatty acyl-[ACP] + phosphate = an acyl phosphate + holo-[ACP] [RHEA:42292]

Pathway: phospholipid metabolism (lipid metabolism) in Clostridium uliginosum.
